LOC106332761 targets
Brassica oleracea, PlantRegMap

Genes with the motif in their promoter (1404):
LOC106309824, LOC106303453, LOC106340595, LOC106296690, LOC106295967, LOC106341123, LOC106295489, LOC106321620, LOC106328581, LOC106337323, LOC106341442, LOC106304375, LOC106298890, LOC106339578, LOC106310992, LOC106314205, LOC106344547, LOC106308401, LOC106345000, LOC106317991, LOC106332607, LOC106340570, LOC106331050, LOC106343971, LOC106310661,
LOC106334894, LOC106297138, LOC106298883, LOC106329693, LOC106302020, LOC106302945, LOC106317845, LOC106323809, LOC106334135, LOC106300839, LOC106327732, LOC106295404, LOC106331986, LOC106338901, LOC106324498, LOC106305549, LOC106324511, LOC106336923, LOC106317587, LOC106307229, LOC106329301, LOC106338425, LOC106333656, LOC106345037, LOC106334289,
LOC106323481, LOC106334306, LOC106293572, LOC106309084, LOC106330165, LOC106331091, LOC106295225, LOC106338010, LOC106337189, LOC106341322, LOC106310545, LOC106295826, LOC106311145, LOC106321765, LOC106315444, LOC106315889, LOC106344355, LOC106332642, LOC106330402, LOC106293600, LOC106317597, LOC106328219, LOC106294549, LOC106301759, LOC106293459,
LOC106298842, LOC106305750, LOC106343987, LOC106330671, LOC106323365, LOC106325956, LOC106334882, LOC106323491, LOC106317823, LOC106313383, LOC106294189, LOC106308792, LOC106307843, LOC106310300, LOC106302763, LOC106341920, LOC106313311, LOC106342402, LOC106318039, LOC106305725, LOC106329405, LOC106293631, LOC106297729, LOC106295387, LOC106344771,
LOC106311039, LOC106306247, LOC106310306, LOC106333381, LOC106305484, LOC106320681, LOC106343308, LOC106315197, LOC106310918, TRNAA-UGC, LOC106318396, LOC106319147, LOC106333500, LOC106319125, LOC106309312, LOC106307118, LOC106341243, LOC106333577, LOC106330111, LOC106303100, LOC106338146, LOC106310574, LOC106316648, LOC106313693, LOC106313606,
LOC106326017, LOC106315516, LOC106304616, LOC106336794, LOC106312087, LOC106304633, LOC106298173, LOC106330310, LOC106312024, LOC106335825, LOC106327760, LOC106328127, LOC106294026, LOC106319703, LOC106296758, LOC106320939, LOC106302009, LOC106329946, LOC106330157, LOC106298158, LOC106341703, LOC106309398, LOC106310877, LOC106306867, LOC106307439,
LOC106313283, LOC106338619, LOC106311090, LOC106292243, LOC106313941, LOC106308836, LOC106340494, LOC106321917, LOC106312285, LOC106314369, LOC106304676, LOC106341726, LOC106324558, LOC106332589, LOC106339196, LOC106323439, LOC106317073, TRNAR-ACG, LOC106318256, LOC106303373, LOC106292805, LOC106344009, LOC106315672, LOC106344491, LOC106302198,
LOC106305472, LOC106298227, LOC106333919, LOC106332093, LOC106299742, LOC106320495, LOC106309305, LOC106293094, LOC106329268, LOC106337910, LOC106325315, LOC106304015, LOC106337144, LOC106325586, LOC106338258, LOC106319739, LOC106344738, LOC106332696, LOC106334349, LOC106293590, LOC106308366, LOC106317003, LOC106308830, LOC106292445, LOC106297915,
LOC106322482, LOC106307542, LOC106341287, LOC106334615, LOC106328550, LOC106341581, LOC106333430, LOC106337637, LOC106310745, TRNAV-AAC, LOC106300615, LOC106324348, LOC106339967, LOC106333747, LOC106340443, LOC106316412, LOC106343487, LOC106313307, LOC106331334, LOC106333304, LOC106318999, LOC106330177, LOC106301969, LOC106325034, LOC106304538,
LOC106308058, LOC106338940, LOC106344419, LOC106311758, LOC106301697, LOC106299183, LOC106316568, LOC106308822, LOC106320770, LOC106339996, LOC106302194, LOC106314431, LOC106334588, LOC106296012, LOC106333827, LOC106302639, LOC106321034, LOC106330693, LOC106329051, LOC106342287, LOC106292366, LOC106338108, LOC106341910, LOC106322307, LOC106306809,
LOC106296763, LOC106321476, LOC106315044, LOC106335801, LOC106323223, LOC106293527, LOC106342700, LOC106298286, LOC106326965, LOC106330406, LOC106295739, LOC106307382, LOC106303095, LOC106307768, LOC106326215, LOC106340292, LOC106313124, LOC106320806, LOC106343006, LOC106317184, LOC106323719, LOC106297346, LOC106299055, LOC106305369, LOC106331742,
LOC106296159, LOC106305199, LOC106332734, LOC106317694, LOC106314970, LOC106344457, LOC106330306, LOC106342650, LOC106320504, LOC106326794, LOC106299851, LOC106297877, LOC106313771, LOC106338532, LOC106293015, LOC106300871, LOC106330159, LOC106330172, LOC106340261, LOC106340928, LOC106298761, LOC106328951, LOC106343191, LOC106300809, LOC106329481,
LOC106334834, LOC106312955, LOC106327353, LOC106314050, LOC106319112, LOC106320253, LOC106292803, LOC106301647, LOC106331189, LOC106324573, LOC106342924, TRNAS-GCU, LOC106295869, LOC106315503, LOC106330476, LOC106334782, LOC106299067, LOC106309901, LOC106344281, LOC106333693, LOC106308864, LOC106308393, LOC106305547, LOC106335977, LOC106345080,
LOC106302055, LOC106326357, LOC106305233, LOC106304904, LOC106324429, LOC106326009, LOC106329712, LOC106341840, LOC106298050, LOC106336495, LOC106311899, LOC106317839, LOC106340092, LOC106338848, LOC106302108, LOC106303134, LOC106307888, LOC106314292, LOC106340338, LOC106293291, LOC106293779, LOC106309574, LOC106297834, LOC106312648, LOC106338573,
LOC106303166, LOC106303169, LOC106306622, LOC106309038, LOC106296317, LOC106339308, LOC106318700, LOC106330498, LOC106327080, LOC106308317, LOC106303164, LOC106302912, LOC106320840, TRNAM-CAU, LOC106315423, LOC106343803, LOC106319421, LOC106334877, LOC106317802, TRNAF-GAA, LOC106305102, LOC106339376, LOC106295187, LOC106320064, LOC106330296,
LOC106314063, LOC106293910, LOC106294055, LOC106326479, LOC106308927, LOC106340738, LOC106318430, TRNAP-UGG, TRNAV-CAC, LOC106308302, LOC106297716, TRNAK-CUU, LOC106307915, LOC106296326, LOC106321580, LOC106312858, LOC106298579, LOC106322897, LOC106339818, LOC106311446, LOC106297426, LOC106334243, LOC106308839, LOC106326739, LOC106320369,
LOC106299955, LOC106314664, LOC106323183, LOC106344450, LOC106325157, LOC106302691, LOC106326558, LOC106319801, LOC106339255, LOC106320400, LOC106297208, LOC106304212, LOC106337916, LOC106304082, LOC106309278, LOC106301178, LOC106324228, LOC106316690, LOC106311334, LOC106339870, LOC106305050, LOC106293486, LOC106319829, LOC106326766, LOC106326093,
LOC106334878, LOC106344428, LOC106295533, LOC106310510, LOC106336131, LOC106306009, LOC106324247, LOC106299230, LOC106312787, LOC106340812, LOC106340390, LOC106311498, LOC106297379, LOC106323810, LOC106297460, LOC106341530, LOC106316481, LOC106316709, LOC106314630, LOC106301539, LOC106323224, LOC106324485, LOC106308579, LOC106325595, TRNAT-CGU,
LOC106311331, LOC106341040, LOC106311225, LOC106315027, LOC106297724, LOC106303721, LOC106314010, LOC106340307, LOC106332420, LOC106296197, LOC106340891, LOC106299870, LOC106301144, LOC106306808, LOC106333972, LOC106295879, LOC106330093, LOC106324799, LOC106313344, LOC106337744, LOC106338344, LOC106295910, LOC106323694, LOC106335079, LOC106305260,
LOC106294606, LOC106327147, LOC106312984, LOC106317526, LOC106307943, LOC106330429, LOC106328517, LOC106302632, LOC106329764, LOC106341409, LOC106304260, LOC106343264, LOC106308968, LOC106301916, LOC106337794, LOC106292429, LOC106330199, LOC106298679, LOC106339917, LOC106343527, LOC106333812, LOC106306607, LOC106342821, LOC106339184, LOC106314565,
LOC106332662, LOC106293763, LOC106317223, LOC106298255, LOC106318267, LOC106300795, LOC106307832, LOC106331014, LOC106301778, LOC106302612, LOC106309418, LOC106312416, LOC106325036, LOC106324656, LOC106338677, LOC106309262, LOC106318311, LOC106343819, LOC106298190, LOC106304341, LOC106317342, LOC106333362, LOC106315413, LOC106332847, LOC106340387,
LOC106314530, LOC106316999, LOC106328645, LOC106326130, LOC106315385, LOC106321165, LOC106332928, LOC106329699, LOC106296470, LOC106303224, LOC106302728, LOC106337762, LOC106316624, LOC106340883, LOC106332181, LOC106330268, LOC106318823, LOC106313285, LOC106327166, LOC106303029, LOC106320186, LOC106297925, LOC106331394, LOC106313946, LOC106317445,
LOC106306551, LOC106328650, LOC106300413, LOC106335167, LOC106330700, LOC106339251, LOC106319984, LOC106320056, LOC106331877, LOC106308143, LOC106302423, LOC106343526, LOC106292277, LOC106297853, LOC106316626, LOC106311255, LOC106325309, LOC106311332, LOC106330642, LOC106335452, LOC106326043, LOC106305224, LOC106324138, LOC106339066, LOC106292360,
LOC106335034, LOC106297503, LOC106341006, LOC106327881, LOC106311456, LOC106318200, LOC106298061, LOC106330069, LOC106314885, LOC106343605, LOC106342293, LOC106298984, LOC106297282, LOC106340524, LOC106331258, LOC106304394, LOC106337445, LOC106295067, LOC106338345, LOC106325964, LOC106305849, LOC106337273, LOC106310658, LOC106341148, LOC106336563,
LOC106303919, LOC106338780, LOC106312716, LOC106332875, LOC106320975, LOC106323696, LOC106311360, LOC106323416, LOC106293283, LOC106294665, LOC106337710, LOC106324310, LOC106300194, LOC106316611, LOC106300356, LOC106335518, LOC106325234, LOC106303740, LOC106339142, LOC106337512, LOC106333710, LOC106305949, LOC106339095, LOC106302896, LOC106303305,
LOC106307743, LOC106335734, LOC106310428, LOC106304794, LOC106325312, LOC106329379, LOC106322626, LOC106293075, LOC106295279, LOC106314665, LOC106316075, LOC106305811, LOC106331009, LOC106328538, LOC106308727, LOC106335455, LOC106344462, LOC106319061, LOC106324604, LOC106301975, LOC106309112, LOC106334530, LOC106329034, LOC106321102, LOC106335782,
LOC106298121, LOC106329400, LOC106307194, LOC106323929, LOC106300879, LOC106338571, LOC106319974, LOC106301412, LOC106302804, LOC106327781, LOC106314274, LOC106342520, LOC106293325, LOC106309460, LOC106313010, LOC106305676, LOC106333293, LOC106304699, LOC106306861, LOC106306986, LOC106342567, LOC106315279, LOC106319743, LOC106339596, LOC106339084,
LOC106337708, LOC106311396, LOC106336439, LOC106340606, LOC106338562, LOC106302648, LOC106330247, LOC106338955, LOC106326369, LOC106343799, TRNAC-GCA, LOC106329632, LOC106324595, LOC106329273, LOC106305793, LOC106312134, LOC106303530, LOC106308821, LOC106294848, LOC106341962, LOC106309383, LOC106300510, LOC106333133, LOC106298863, LOC106299078,
LOC106316491, LOC106322124, LOC106314843, LOC106308124, LOC106294821, LOC106322832, LOC106294032, LOC106320547, LOC106335297, LOC106331656, LOC106298089, LOC106305521, LOC106312443, LOC106300185, LOC106309907, LOC106333009, LOC106327294, LOC106330619, LOC106327390, LOC106329956, LOC106318877, LOC106310140, LOC106317508, LOC106344560, LOC106332418,
LOC106293850, LOC106323898, LOC106321889, LOC106331232, LOC106304771, LOC106338947, LOC106303813, LOC106331043, LOC106297350, LOC106314791, LOC106323164, LOC106309391, LOC106334532, LOC106317124, LOC106338531, LOC106330886, LOC106317853, LOC106328189, LOC106313076, LOC106337378, LOC106300475, LOC106337547, LOC106293920, LOC106292512, LOC106302627,
LOC106323156, LOC106305643, LOC106324397, LOC106322923, LOC106340870, LOC106340926, LOC106325932, LOC106317159, LOC106310089, LOC106300667, LOC106337413, LOC106312580, LOC106299441, LOC106335568, LOC106341587, LOC106326223, LOC106332282, LOC106317669, LOC106296495, LOC106324190, LOC106323384, LOC106303205, LOC106296597, LOC106328252, LOC106314383,
LOC106295138, LOC106340321, LOC106335157, LOC106321807, LOC106319273, LOC106337448, LOC106321344, LOC106292361, LOC106293218, LOC106318934, LOC106325670, LOC106317360, LOC106330972, LOC106292674, LOC106333830, LOC106336458, LOC106329710, LOC106312022, LOC106332249, LOC106303364, LOC106336252, LOC106316628, LOC106299122, LOC106341036, LOC106307336,
LOC106333428, LOC106307627, LOC106321859, LOC106339454, LOC106304980, LOC106302742, LOC106334567, LOC106293091, LOC106310586, LOC106314111, LOC106318655, LOC106317859, LOC106324390, LOC106339165, LOC106312067, LOC106332991, LOC106299142, LOC106304023, LOC106319471, LOC106329627, LOC106292177, LOC106338945, LOC106323093, LOC106321865, LOC106326424,
LOC106309223, LOC106305602, LOC106334960, LOC106312649, LOC106305315, LOC106293848, LOC106306652, LOC106322924, LOC106299544, LOC106302593, LOC106304860, LOC106332833, LOC106307203, LOC106331940, LOC106338605, LOC106320759, LOC106326519, LOC106299479, LOC106305818, LOC106293318, LOC106325534, LOC106317907, LOC106305044, LOC106298123, LOC106323785,
LOC106293808, LOC106323027, LOC106309050, LOC106313297, LOC106323070, LOC106319724, LOC106331257, LOC106334867, LOC106325806, LOC106318684, LOC106309017, LOC106297861, LOC106340081, LOC106295511, LOC106293948, LOC106331636, LOC106317133, LOC106338561, LOC106320332, LOC106335692, LOC106302859, LOC106323005, LOC106338676, LOC106320410, LOC106334964,
LOC106331349, LOC106294624, LOC106305599, LOC106304108, LOC106314250, LOC106308063, LOC106305379, LOC106329516, LOC106294389, LOC106330617, LOC106325514, LOC106329562, LOC106295900, LOC106293673, LOC106324796, LOC106340647, LOC106338946, LOC106293946, LOC106300724, LOC106325446, LOC106330003, LOC106344846, LOC106318808, LOC106314839, LOC106326603,
LOC106298624, LOC106330519, LOC106331110, LOC106313334, LOC106323668, LOC106331540, LOC106315437, LOC106299921, LOC106309189, LOC106299161, LOC106303301, LOC106294792, LOC106310722, LOC106303892, LOC106317049, LOC106321297, LOC106299839, LOC106327590, LOC106336935, LOC106296860, LOC106332849, LOC106335180, LOC106314572, LOC106342661, LOC106340604,
LOC106338538, LOC106330081, LOC106308681, LOC106302793, LOC106308107, LOC106331153, LOC106298804, LOC106341127, LOC106300187, LOC106297222, LOC106341020, LOC106336153, LOC106305275, LOC106343250, LOC106310010, LOC106302831, LOC106298003, LOC106335419, LOC106343112, LOC106330643, LOC106333792, LOC106332821, LOC106330251, LOC106299756, LOC106299162,
LOC106314990, LOC106330364, LOC106303343, LOC106325205, LOC106308963, LOC106306582, LOC106293633, LOC106311687, LOC106337282, LOC106339459, LOC106294929, LOC106344372, LOC106306048, LOC106319687, LOC106323007, LOC106311711, LOC106330567, LOC106293674, LOC106309610, LOC106313762, LOC106293321, LOC106309859, LOC106296604, LOC106299216, LOC106337103,
LOC106316137, LOC106301733, LOC106313148, LOC106326714, LOC106310897, LOC106326169, LOC106296674, LOC106319835, LOC106297826, LOC106307289, LOC106305116, LOC106316000, LOC106325837, LOC106314109, LOC106327827, LOC106328732, LOC106306112, LOC106326819, LOC106335819, LOC106311417, LOC106330189, LOC106328345, LOC106310750, LOC106298186, LOC106318880,
LOC106312026, LOC106294139, LOC106321266, LOC106327922, LOC106333756, LOC106313343, LOC106298098, LOC106342610, LOC106323424, LOC106343281, LOC106327455, LOC106325374, LOC106300841, LOC106342580, LOC106306480, LOC106316218, LOC106344926, LOC106321299, LOC106297551, LOC106321385, LOC106314715, LOC106318752, LOC106302913, LOC106327221, LOC106307769,
LOC106331556, LOC106318130, LOC106338594, LOC106314756, LOC106340023, LOC106294963, LOC106317546, LOC106292576, LOC106309677, LOC106313949, LOC106311192, LOC106298831, LOC106333986, LOC106304074, TRNAD-GUC, LOC106316252, LOC106292588, LOC106297114, LOC106312703, LOC106299572, LOC106335336, LOC106337909, LOC106309452, TRNAG-GCC, LOC106314261,
LOC106297717, LOC106308613, LOC106314043, LOC106337419, LOC106304365, LOC106313957, LOC106304624, LOC106305244, LOC106304389, LOC106311394, LOC106312769, LOC106296684, LOC106313927, LOC106343680, LOC106302863, LOC106301313, LOC106335051, LOC106337006, LOC106333061, LOC106332121, LOC106324377, LOC106303438, LOC106306954, LOC106311919, LOC106299636,
LOC106314190, LOC106344431, LOC106304635, LOC106341168, LOC106310645, LOC106344774, LOC106337735, LOC106317080, LOC106315767, LOC106316242, LOC106330528, LOC106332710, LOC106335353, LOC106293322, LOC106331697, LOC106313689, LOC106332056, LOC106321551, LOC106320855, LOC106333557, LOC106299317, LOC106332289, LOC106313692, LOC106340847, LOC106300803,
LOC106292224, LOC106307870, LOC106302683, LOC106337660, LOC106323681, LOC106313665, LOC106310689, LOC106297818, LOC106311447, LOC106305040, LOC106323462, LOC106318792, LOC106316395, LOC106309205, LOC106336938, LOC106320545, LOC106309437, LOC106324159, LOC106301365, LOC106309722, LOC106294111, LOC106329824, LOC106334421, LOC106317582, LOC106304580,
LOC106308806, LOC106311619, LOC106337746, LOC106327921, LOC106324866, LOC106321650, LOC106308811, LOC106301263, LOC106311882, LOC106296490, LOC106300497, LOC106331641, LOC106323540, LOC106329403, LOC106333854, LOC106298299, LOC106338486, LOC106330249, LOC106343021, LOC106297237, LOC106327122, LOC106337153, LOC106328443, LOC106325476, LOC106331787,
LOC106314062, LOC106314833, LOC106302628, LOC106343889, LOC106344277, LOC106326569, LOC106304679, LOC106328849, LOC106343420, LOC106299375, LOC106316251, LOC106302752, LOC106344041, LOC106337868, LOC106295292, LOC106314677, LOC106319282, LOC106330739, LOC106300243, LOC106297400, LOC106297388, LOC106324586, LOC106313510, LOC106319690, LOC106299507,
LOC106296493, LOC106303115, LOC106302629, LOC106302440, LOC106317732, LOC106318812, LOC106314725, LOC106305439, LOC106341520, LOC106300608, LOC106301731, LOC106323746, TRNAW-CCA, LOC106308323, LOC106331964, LOC106300625, TRNAA-CGC, LOC106303307, LOC106300082, LOC106308150, LOC106319853, LOC106334053, LOC106311262, LOC106302882, LOC106314417,
LOC106300670, LOC106311196, LOC106294121, LOC106309270, LOC106315925, LOC106340455, TRNAR-UCU, LOC106307980, LOC106342207, LOC106317564, LOC106342577, LOC106340360, LOC106341186, TRNAR-UCG, LOC106344955, LOC106338485, LOC106305607, LOC106316014, LOC106341833, LOC106298522, LOC106297688, LOC106337852, LOC106330590, LOC106340581, LOC106341471,
LOC106302609, LOC106313816, LOC106331252, LOC106314329, LOC106338593, LOC106301654, LOC106315015, LOC106311089, LOC106295426, LOC106327466, LOC106344062, LOC106303507, LOC106293389, LOC106307378, LOC106331061, LOC106331217, LOC106297345, LOC106310973, LOC106311719, LOC106328011, LOC106315328, LOC106320373, LOC106310965, LOC106332469, LOC106294385,
LOC106304019, LOC106311212, LOC106318282, LOC106305554, LOC106307501, LOC106305788, LOC106344702, LOC106299943, LOC106299421, LOC106292707, LOC106309655, LOC106310744, LOC106332092, LOC106335869, LOC106306312, LOC106319915, LOC106303178, LOC106336016, LOC106341592, LOC106335835, LOC106334057, LOC106319834, LOC106317181, LOC106305156, LOC106324721,
LOC106324181, LOC106338560, LOC106320099, LOC106325464, LOC106305051, LOC106334766, LOC106311434, LOC106297593, LOC106296680, LOC106300023, LOC106301643, LOC106333928, LOC106296788, LOC106303175, LOC106305352, LOC106327163, LOC106329221, LOC106323888, LOC106323418, LOC106320600, LOC106317202, LOC106333655, LOC106334589, LOC106312759, LOC106309233,
LOC106324168, LOC106327081, LOC106303302, LOC106339275, LOC106308791, LOC106338744, LOC106317356, LOC106337026, LOC106312980, LOC106299353, LOC106344753, LOC106304798, LOC106336856, LOC106303743, LOC106297093, LOC106340962, LOC106293994, LOC106326013, TRNAK-UUU, LOC106293547, LOC106315009, LOC106302740, LOC106336759, LOC106319043, LOC106310331,
LOC106316063, LOC106304712, LOC106309401, LOC106308409, LOC106324080, LOC106314810, LOC106341669, LOC106293167, LOC106333444, LOC106322528, LOC106304611, LOC106316277, LOC106339253, LOC106303671, LOC106309064, LOC106326095, LOC106326499, LOC106329162, LOC106324299, LOC106302776, LOC106295679, LOC106326858, LOC106292292, LOC106301254, LOC106324988,
LOC106339172, LOC106335752, LOC106308594, LOC106331504, LOC106294986, LOC106306816, LOC106340832, LOC106339079, LOC106295639, LOC106328479, LOC106302684, LOC106332891, LOC106338482, orf123, LOC106314289, LOC106332676, LOC106299456, LOC106324953, LOC106299149, LOC106314580, LOC106297726, LOC106303890, LOC106330198, LOC106304704, LOC106333351,
LOC106312016, LOC106328010, LOC106300609, TRNAG-UCC, LOC106298595, LOC106325538, LOC106337882, LOC106298151, LOC106327583, LOC106292424, LOC106297920, LOC106299111, LOC106325133, LOC106316835, LOC106298085, LOC106301604, LOC106338610, LOC106297263, LOC106335840, LOC106317189, LOC106295600, LOC106296100, LOC106300077, LOC106335886, LOC106297301,
LOC106318772, LOC106312114, LOC106309222, LOC106299330
